# Cylindrobasidium torrendii FP15055 ss-10 (Cylto1)

Carbohydrate-active enzymes of this genome, by CAZy family (JGI protein ids).
Taxonomy ID: 1314674
Lineage: cellular organisms; Eukaryota; Opisthokonta; Fungi; Dikarya; Basidiomycota; Agaricomycotina; Agaricomycetes; Agaricomycetidae; Agaricales; Marasmiineae; Physalacriaceae; Cylindrobasidium; Cylindrobasidium torrendii
PMID: 25683379
Glycoside Hydrolases (GH) in 259 proteins; GlycosylTransferases (GT) in 72 proteins; Polysaccharide Lyases (PL) in 29 proteins; Carbohydrate Esterases (CE) in 40 proteins; Auxiliary Activitys (AA) in 74 proteins; Carbohydrate-Binding Modules (CBM) in 52 proteins

GH1 (1): 353786
GH2 (3): 192127; 412041; 493956
GH3 (7): 492801; 418168; 391819; 438595; 401629; 437314; 423199
GH5 (18): 453822; 359971; 387118; 418575; 348763; 356083; 489923; 448118; 446398; 365913; 487355; 493197; 417395; 280801; 365734; 360150; 391331; 362209
GH6 (2): 450825; 357176
GH6+CBM1 (1): 400754
GH7 (4): 436699; 405021; 404884; 348716
GH7+CBM1 (1): 374242
GH9 (1): 428306
GH10 (2): 459684; 337900
GH11 (1): 172071
GH12 (4): 356999; 392997; 379567; 366279
GH13 (7): 422041; 403486; 333809; 371077; 458365; 423948; 428647
GH13+CBM20 (3): 494987; 433447; 392331
GH13+GH133 (1): 347872
GH13+GT5 (1): 487694
GH15 (2): 419060; 357232
GH15+CBM20 (1): 119772
GH16 (31): 490254; 420013; 389583; 346979; 493760; 445281; 420792; 478701; 391085; 418704; 364108; 417858; 391379; 487312; 424357; 345401; 372166; 137032; 422473; 437337; 377380; 410824; 352757; 346069; 343281; 428973; 394070; 427388; 147305; 376911; 443751
GH17 (5): 372143; 348864; 419544; 424713; 488635
GH18 (18): 415813; 416350; 421154; 346056; 401502; 474845; 384381; 403010; 426020; 454793; 489467; 361202; 379016; 358006; 473215; 434004; 375236; 380787
GH18+CBM5 (6): 485574; 348401; 425155; 348398; 455802; 365867
GH18+CBM5+CBM5 (1): 396766
GH20 (1): 488998
GH23 (1): 364132
GH27 (8): 342289; 449591; 399936; 446696; 463787; 226159; 421830; 354307
GH28 (9): 354172; 289591; 391456; 405437; 350460; 417825; 403217; 383363; 347267
GH29 (1): 421866
GH30 (2): 435015; 419031
GH31 (7): 491678; 393402; 379712; 426519; 420861; 419216; 423646
GH35 (2): 21176; 402703
GH37 (2): 455453; 401054
GH38 (1): 375611
GH43 (13): 403208; 437481; 403412; 195476; 419106; 354824; 495477; 392858; 428883; 445361; 419834; 379459; 456966
GH43+CBM35 (2): 420545; 425395
GH43+CBM91 (4): 392488; 390883; 428146; 434224
GH45 (3): 440238; 458575; 416289
GH47 (7): 433704; 421235; 367677; 416711; 373020; 349977; 396017
GH51 (2): 364965; 489767
GH53 (3): 367093; 428871; 388175
GH55 (4): 373127; 424552; 453237; 435105
GH62 (1): 356980
GH63 (1): 396584
GH71 (7): 430243; 427181; 350632; 494446; 156188; 344043; 393885
GH72+CBM43 (1): 353258
GH74 (1): 379293
GH74+CBM1 (1): 465429
GH76 (2): 444283; 493391
GH78 (2): 433297; 367645
GH79 (2): 202936; 402495
GH85 (1): 390300
GH88 (2): 438436; 361063
GH92 (3): 376994; 437420; 397947
GH93 (2): 360317; 391541
GH95 (2): 424870; 426217
GH105 (2): 386410; 228325
GH114 (1): 349671
GH115 (1): 437307
GH125 (1): 417443
GH128 (7): 364476; 362119; 418140; 380297; 340848; 448320; 449392
GH131 (2): 28993; 343828
GH131+CBM1 (1): 478489
GH131+CBM104 (1): 487567
GH140 (1): 428103
GH152 (8): 388942; 353329; 244930; 437461; 377119; 430910; 409938; 322342
GH154 (1): 442559
GH195 (1): 491661
GHnc (4): 425095; 372528; 402486; 417495
GT1 (10): 421848; 271706; 418957; 487342; 374129; 397094; 421841; 421847; 345663; 495065
GT2 (11): 354505; 385039; 416784; 230666; 358908; 421975; 437313; 394090; 484659; 492615; 489080
GT3 (1): 489994
GT4 (5): 398708; 393514; 421479; 365192; 442560
GT8 (6): 373225; 423134; 488729; 343467; 435675; 361415
GT15 (6): 418315; 487657; 423381; 489670; 344347; 419290
GT17 (1): 404721
GT20 (3): 371644; 442067; 421400
GT21 (1): 376246
GT22 (3): 416849; 417861; 342705
GT24 (1): 354616
GT31 (1): 494328
GT32 (1): 375160
GT33 (1): 426669
GT35 (1): 491724
GT39 (3): 374687; 426521; 435737
GT48 (2): 418891; 391287
GT49 (1): 431035
GT50 (1): 428023
GT57 (2): 376121; 341880
GT58 (1): 438579
GT59 (1): 423936
GT66 (1): 366218
GT69 (3): 373026; 422130; 421934
GT76 (1): 485491
GT90 (2): 486177; 358525
GTnc (1): 452407
PL1 (12): 373672; 432001; 368242; 486386; 428684; 436583; 409617; 464870; 397386; 477548; 457798; 400398
PL3 (5): 432050; 404618; 405430; 356422; 366809
PL4 (3): 370344; 35997; 389899
PL8 (1): 368909
PL9 (1): 444329
PL14 (2): 416505; 453242
PL26 (1): 392656
PL35 (2): 488311; 392271
PL38 (1): 434573
PL42 (1): 355469
CE1 (3): 428823; 386455; 485284
CE4 (13): 424103; 495029; 420289; 424107; 345909; 437149; 431359; 452263; 422843; 494243; 379170; 368583; 494389
CE5 (4): 445407; 412650; 157872; 157536
CE8 (3): 394713; 387389; 349861
CE9 (1): 485150
CE12 (5): 491293; 450668; 445887; 424311; 360655
CE15 (1): 42341
CE16 (3): 432126; 416503; 418169
CEnc (7): 424305; 342951; 343691; 388798; 351678; 486144; 421773
AA1 (8): 419073; 351736; 437875; 448176; 436403; 445510; 123465; 401544
AA2 (1): 490247
AA3 (21): 451493; 427052; 423221; 427149; 436273; 430087; 417828; 435937; 427040; 427042; 381096; 381011; 423011; 422046; 344971; 423447; 423461; 490973; 394312; 394572; 377010
AA5 (4): 387291; 424743; 343892; 422860
AA6 (2): 450272; 394336
AA7 (2): 492748; 381739
AA8 (1): 409389
AA8+AA3 (2): 420700; 185011
AA9 (23): 369735; 394516; 464256; 492141; 475440; 409015; 367853; 492193; 411633; 387113; 486647; 388365; 360041; 388382; 437454; 404821; 438664; 427873; 445220; 458141; 443064; 438958; 454626
AA9+CBM104 (2): 326967; 419570
AA14 (3): 489554; 418559; 413158
AA16 (2): 421860; 470119
AA16+CBM104 (1): 383677
CBM1+GH10 (1): 438020
CBM1+GH27 (1): 416174
CBM1+GH5 (2): 226035; 371797
CBM5 (2): 196956; 95349
CBM12 (1): 356448
CBM13 (3): 422358; 422730; 490861
CBM13+CBM13 (1): 493450
CBM13+CBM13+CBM13 (1): 381407
CBM18+GH16 (1): 342891
CBM21 (3): 423296; 494663; 453211
CBM48 (1): 417484
CBM48+GH13 (1): 348990
CBM50 (2): 487914; 431723
CBM50+CBM50 (2): 359026; 423435
CBM67 (1): 426786
CBMnc (3): 422855; 425992; 420997